# Vesicle trafficking > Golgi-ER retrograde trafficking > vesicle tethering > COG tethering complex

Organism: Miscanthus sinensis
Source: MapMan bin assignment (PLAZA 5.0)

Vesicle trafficking > Golgi-ER retrograde trafficking > vesicle tethering > COG tethering complex > component COG1 (2):
- Misin18G086200
- Misin05G288900

Vesicle trafficking > Golgi-ER retrograde trafficking > vesicle tethering > COG tethering complex > component COG2 (2):
- Misin16G021300
- Misin01G006600

Vesicle trafficking > Golgi-ER retrograde trafficking > vesicle tethering > COG tethering complex > component COG3 (2):
Misin07G294100 Misin13G124200

Vesicle trafficking > Golgi-ER retrograde trafficking > vesicle tethering > COG tethering complex > component COG5 (2):
Misin16G117200, Misin17G124500

Vesicle trafficking > Golgi-ER retrograde trafficking > vesicle tethering > COG tethering complex > component COG6 (2):
Misin01G429000, Misin02G438200

Vesicle trafficking > Golgi-ER retrograde trafficking > vesicle tethering > COG tethering complex > component COG7 (2):
- Misin18G222500
- Misin19G217000

Vesicle trafficking > Golgi-ER retrograde trafficking > vesicle tethering > COG tethering complex > component COG8 (2):
Misin02G448300, Misin01G454000

Identifier: 22.2.3.1
Parent bin: Vesicle trafficking > Golgi-ER retrograde trafficking > vesicle tethering
Child terms with annotated genes: Vesicle trafficking > Golgi-ER retrograde trafficking > vesicle tethering > COG tethering complex > component COG1 (2); Vesicle trafficking > Golgi-ER retrograde trafficking > vesicle tethering > COG tethering complex > component COG2 (2); Vesicle trafficking > Golgi-ER retrograde trafficking > vesicle tethering > COG tethering complex > component COG3 (2); Vesicle trafficking > Golgi-ER retrograde trafficking > vesicle tethering > COG tethering complex > component COG5 (2); Vesicle trafficking > Golgi-ER retrograde trafficking > vesicle tethering > COG tethering complex > component COG6 (2); Vesicle trafficking > Golgi-ER retrograde trafficking > vesicle tethering > COG tethering complex > component COG7 (2); Vesicle trafficking > Golgi-ER retrograde trafficking > vesicle tethering > COG tethering complex > component COG8 (2)
